Organism: Alysiella filiformis DSM 16848, genome GCF_020162295.1 (Betaproteobacteria); 3 of 6 orthologous groups of one pathway present.

- PpsA, Phosphoenolpyruvate synthase/pyruvate phosphate dikinase (COG0574; EC 2.7.9.1;EC 2.7.9.2): JF568_RS02520 (WP_097113624.1, 797 aa)
- Fbp, Fructose-1,6-bisphosphatase (COG0158; EC 3.1.3.11): JF568_RS10295 (WP_097113506.1, 320 aa)
- SuhB, Archaeal fructose-1,6-bisphosphatase (COG0483; EC 3.1.3.11): JF568_RS01130 (WP_097114380.1, 264 aa), JF568_RS09940 (WP_097113324.1, 267 aa)
Not found in this genome: PckA (COG1866), PckG (COG1274), FbpC (COG3855)

Pathway or system: Gluconeogenesis.
